A KEGG organism pathway
Organism: Talaromyces marneffei (Eukaryotes > Fungi > Ascomycetes > Eurotiomycetes)
Projected from a reference pathway through KEGG orthologs, so not all of it need apply to this organism.

Reactions
* Cephalosporin C => (7R)-7-(5-Carboxy-5-oxopentanoyl)aminocephalosporinate. Cephalosporin C + H2O + Oxygen <=> (7R)-7-(5-Carboxy-5-oxopentanoyl)aminocephalosporinate + Ammonia + Hydrogen peroxide (R07400, EC 1.4.3.3). Catalysed by D-amino-acid oxidase: EYB26_001732, EYB26_003706, EYB26_004870, EYB26_008112.

Other genes on the map
* EYB26_007562: uncharacterized protein [K19200]

This pathway is Penicillin and cephalosporin biosynthesis - Talaromyces marneffei.
KEGG pathway tmf00311
Class: Metabolism > Biosynthesis of other secondary metabolites
